Galactose metabolism - Halophilic archaeon
KEGG pathway hah00052
Organism: Halophilic archaeon (Prokaryotes > Archaea > Methanobacteriota > unclassified Halobacteriales)
The steps and any description are KEGG's general ones. This genome's genes are matched to them by orthology.
Class: Metabolism > Carbohydrate metabolism

Reactions
  UDP-alpha-D-galactose <=> UDP-glucose. UDP-glucose <=> UDP-alpha-D-galactose (R00291, EC 5.1.3.2). Catalysed by UDP-glucose 4-epimerase: Halar_1696, Halar_2518.
  D-Galactonate => 2-Dehydro-3-deoxy-D-galactonate. D-Galactonate <=> 2-Dehydro-3-deoxy-D-galactonate + H2O (R03033, EC 4.2.1.140). Catalysed by gluconate/galactonate dehydratase: Halar_1011, Halar_3730.
  alpha-D-Glucose <=> alpha-D-Glucose 6-phosphate. ATP + alpha-D-Glucose <=> ADP + alpha-D-Glucose 6-phosphate (R01786, EC 2.7.1.2). Catalysed by glucokinase: Halar_3113.
  D-Glucose 1-phosphate <=> alpha-D-Glucose 6-phosphate (R00959, EC 5.4.2.2). Catalysed by phosphomannomutase / phosphoglucomutase: Halar_2854.

Other genes on the map
  Halar_1021: PfkB domain protein [K28886; EC 2.7.1.178, 2.7.1.58]
  Halar_3731: PfkB domain protein [K28886; EC 2.7.1.178, 2.7.1.58]
